Dimethylallyl diphosphate biosynthesis in Ornithinimicrobium avium

Class: Isoprenoid biosynthesis. Proteins placed by automatic annotation (unreviewed entries).

Sub-pathway: dimethylallyl diphosphate from (2E)-4-hydroxy-3-methylbutenyl diphosphate
Step 1 of 1: 4-hydroxy-3-methylbut-2-enyl diphosphate reductase (EC 1.17.7.4). Genes: ispH (DV701_17135, A0A345NRE9)
  isopentenyl diphosphate + 2 oxidized [2Fe-2S]-[ferredoxin] + H2O = (2E)-4-hydroxy-3-methylbut-2-enyl diphosphate + 2 reduced [2Fe-2S]-[ferredoxin] + 2 H(+) [RHEA:24488]
  dimethylallyl diphosphate + 2 oxidized [2Fe-2S]-[ferredoxin] + H2O = (2E)-4-hydroxy-3-methylbut-2-enyl diphosphate + 2 reduced [2Fe-2S]-[ferredoxin] + 2 H(+) [RHEA:24825]
